Lysine degradation - Bradyrhizobium cosmicum
KEGG pathway brs00310
Organism: Bradyrhizobium cosmicum (Prokaryotes > Bacteria > Alphaproteobacteria > Bradyrhizobium)
Genes are placed on KEGG's reference pathway by orthology. The organism may not use every step.
Class: Metabolism > Amino acid metabolism

Reactions
  5-Oxopentanoate <=> Glutarate. 5-Oxopentanoate + NAD+ + H2O <=> Glutarate + NADH + H+ (R02401, EC 1.2.1.20). Catalysed by succinate-semialdehyde dehydrogenase / glutarate-semialdehyde dehydrogenase: S23_00210.
  Glutaryl-CoA => Crotonoyl-CoA. Glutaryl-CoA + Electron-transferring flavoprotein <=> Crotonoyl-CoA + Reduced electron-transferring flavoprotein + CO2 (R02488, EC 1.3.8.6). Catalysed by glutaryl-CoA dehydrogenase: gcdH (S23_53480).
  Crotonoyl-CoA => (S)-3-Hydroxybutanoyl-CoA. (S)-3-Hydroxybutanoyl-CoA <=> Crotonoyl-CoA + H2O (R03026, EC 4.2.1.17). Catalysed by enoyl-CoA hydratase: fadB (S23_49640); 3-hydroxyacyl-CoA dehydrogenase / enoyl-CoA hydratase / 3-hydroxybutyryl-CoA epimerase: fadB (S23_07750), S23_55820.
  (S)-3-Hydroxybutanoyl-CoA <=> Acetoacetyl-CoA. (S)-3-Hydroxybutanoyl-CoA + NAD+ <=> Acetoacetyl-CoA + NADH + H+ (R01975, EC 1.1.1.35). Catalysed by 3-hydroxyacyl-CoA dehydrogenase / enoyl-CoA hydratase / 3-hydroxybutyryl-CoA epimerase: fadB, S23_55820.
  Acetoacetyl-CoA => Acetyl-CoA. 2 Acetyl-CoA <=> CoA + Acetoacetyl-CoA (R00238, EC 2.3.1.16, 2.3.1.9). Catalysed by acetyl-CoA C-acetyltransferase: S23_42900, S23_43100, S23_50770, S23_05760, S23_07760, S23_21190, S23_60100, S23_29420, S23_63670, S23_55830.
  D-Lysine <=> 6-Amino-2-oxohexanoate (R13034). Catalysed by D-lysine oxidase: S23_39810.
  [Dihydrolipoyllysine-residue succinyltransferase] S-glutaryldihydrolipoyllysine => Glutaryl-CoA. Glutaryl-CoA + Enzyme N6-(dihydrolipoyl)lysine <=> CoA + [Dihydrolipoyllysine-residue succinyltransferase] S-glutaryldihydrolipoyllysine (R02571, EC 2.3.1.61). Catalysed by 2-oxoglutarate dehydrogenase E2 component (dihydrolipoamide succinyltransferase): sucB (S23_03910).
  Enzyme N6-(dihydrolipoyl)lysine => Enzyme N6-(lipoyl)lysine. Enzyme N6-(dihydrolipoyl)lysine + NAD+ <=> Enzyme N6-(lipoyl)lysine + NADH + H+ (R07618, EC 1.8.1.4). Catalysed by dihydrolipoyl dehydrogenase: S23_33900, lpdA (S23_03930).
  L-Lysine <=> (3S)-3,6-Diaminohexanoate (R00461, EC 5.4.3.2). Catalysed by lysine 2,3-aminomutase: S23_38880.
  D-Lysine <=> 6-Amino-2-oxohexanoate. D-Lysine + 2-Oxo acid <=> 6-Amino-2-oxohexanoate + D-Amino acid (R02851, EC 2.6.1.21). Catalysed by D-alanine transaminase: S23_62140.
  4-Trimethylammoniobutanal => 4-Trimethylammoniobutanoate. 4-Trimethylammoniobutanal + NAD+ + H2O <=> 4-Trimethylammoniobutanoate + NADH + H+ (R03283, EC 1.2.1.3). Catalysed by aldehyde dehydrogenase (NAD+): S23_62250, S23_51810, S23_06870.
